One subsystem of AGORA2 Actinomyces odontolyticus F0309, a genome-scale metabolic model of Actinomyces odontolyticus F0309, version 2.01: 40 reactions and 29 genes.

1. R07384
   CMP + 2 proton + Plasmenylethanolamine ⇌ 1-Alkenyl-2-acylglycerol + CDP-ethanolamine(1-)  (cytosol)
   Genes: HMPREF0970_RS07665 or WP_003796225.1
   MetaNetX MNXR17268

2. CDP-glycerol polyglycerophosphate glycerophosphotransferase
   N-Acetyl-beta-D-mannosaminyl-1,4-N-acetyl-D- glucosaminyldiphosphoundecaprenol + 45 CDPglycerol ⇌ 45 CMP + 45 proton + Prenol-45n teichoic acid  (cytosol)
   MetaNetX MNXR28650

3. D-alanine-polyphosphoribitol ligase
   45 D-alanine + 45 ATP + Prenol-45n teichoic acid → 45 AMP + 45 Water + 45 Diphosphate + Prenol-45n teichoic acid-alanine substituted  (cytosol)
   MetaNetX MNXR28649

4. Teichoic acid D-alanine substituted export
   Peptidoglycan polymer (n-1 subunits) + Prenol-45n teichoic acid-alanine substituted ⇌ glycerol teichoic acid (n=45), linked, D-ala substituted + Undecaprenyl phosphate  (cytosol)
   Genes: unknown gene and HMPREF0970_RS01985
   MetaNetX MNXR28654

5. UDP-N-acetylglucosamine:undecaprenylphosphate N-acetylglucosamine -1-phosphate transferase, EC 2.7.8.33
   UDP-N-acetyl-alpha-D-glucosamine(2-) + Undecaprenyl phosphate → UMP + Undecaprenyl diphospho N-acetyl-glucosamine  (cytosol)
   Genes: HMPREF0970_RS03305
   MetaNetX MNXR81467

6. Minor teichoic acid synthesis (n=30)
   Water + 30 UDP-N-acetyl-D-galactosamine(2-) + 30 UDPglucose ⇌ minor teichoic acid (acetylgalactosamine glucose phosphate, n=30) + 30 UDP + 30 UMP  (cytosol)
   MetaNetX MNXR84311

7. phospho-N-acetylmuramoyl-pentapeptide-transferase (gamma-glutamate), EC 2.7.8.13
   UDP-N-acetylmuramoyl-L-alanyl-gamma-D-glutamyl-L-lysyl-D-alanyl-D-alanine + Undecaprenyl phosphate → Undecaprenyl-diphospho-N-acetylmuramoyl-L-alanyl-gamma-D-glutamyl-L-lysyl-D-alanyl-D-alanine + UMP  (cytosol)
   Genes: WP_003796225.1 or HMPREF0970_RS07665
   MetaNetX MNXR55822

8. UDP-N-acetylglucosamine-N-acetylmuramyl-(pentapeptide)pyrophosphoryl-undecaprenol N-acetylglucosamine transferase, EC 2.4.1.227
   Undecaprenyl-diphospho-N-acetylmuramoyl-L-alanyl-gamma-D-glutamyl-L-lysyl-D-alanyl-D-alanine + UDP-N-acetyl-alpha-D-glucosamine(2-) → proton + Undecaprenyl-diphospho-N-acetylmuramoyl-(N-acetylglucosamine)-L-alanyl-gamma-D-glutamyl-L-lysyl-D-alanyl-D-alanine + UDP  (cytosol)
   Genes: WP_003796230.1 or HMPREF0970_RS07680
   MetaNetX MNXR55984

9. glutamine synthetase (uaaGgla), EC 6.3.1.2
   ATP + Ammonium + Undecaprenyl-diphospho-N-acetylmuramoyl-(N-acetylglucosamine)-L-alanyl-gamma-D-glutamyl-L-lysyl-D-alanyl-D-alanine → ADP + proton + hydrogenphosphate + Undecaprenyl-diphospho-N-acetylmuramoyl-(N-acetylglucosamine)-L-alanyl-D-isoglutaminyl-L-lysyl-D-alanyl-D-alanine  (cytosol)
   Genes: HMPREF0970_RS08705 or HMPREF0970_RS08395 or HMPREF0970_RS01715
   MetaNetX MNXR83020

10. phospho-N-acetylmuramoyl-pentapeptide-transferase (meso-2,6-diaminopimelate), EC 2.7.8.13
   Undecaprenyl phosphate + UDP-N-acetylmuramoyl-L-alanyl-D-glutamyl-meso-2,6-diaminopimeloyl-D-alanyl-D-alanine → Undecaprenyl-diphospho-N-acetylmuramoyl-L-alanyl-D-glutamyl-meso-2,6-diaminopimeloyl-D-alanyl-D-alanine + UMP  (cytosol)
   Genes: WP_003796225.1 or HMPREF0970_RS07665
   MetaNetX MNXR4101

11. UDP-N-acetylglucosamine-N-acetylmuramyl-(pentapeptide)pyrophosphoryl-undecaprenol N-acetylglucosamine transferase, EC 2.4.1.227
   UDP-N-acetyl-alpha-D-glucosamine(2-) + Undecaprenyl-diphospho-N-acetylmuramoyl-L-alanyl-D-glutamyl-meso-2,6-diaminopimeloyl-D-alanyl-D-alanine → proton + Undecaprenyl-diphospho-N-acetylmuramoyl-(N-acetylglucosamine)-L-ala-D-glu-meso-2,6-diaminopimeloyl-D-ala-D-ala + UDP  (cytosol)
   Genes: HMPREF0970_RS07680 or WP_003796230.1
   MetaNetX MNXR55985

12. glutamine synthetase (uaagmda), EC 6.3.1.2
   ATP + Ammonium + Undecaprenyl-diphospho-N-acetylmuramoyl-(N-acetylglucosamine)-L-ala-D-glu-meso-2,6-diaminopimeloyl-D-ala-D-ala → ADP + proton + hydrogenphosphate + Undecaprenyl-diphospho-N-acetylmuramoyl-(N-acetylglucosamine)-L-alanyl-D-glutaminyl-meso-2,6-diaminopimeloyl-D-alanyl-D-alanine  (cytosol)
   Genes: HMPREF0970_RS01715 or HMPREF0970_RS08705 or HMPREF0970_RS08395
   MetaNetX MNXR83021

13. Peptidoglycan subunit synthesis
   Peptidoglycan polymer (n-1 subunits) + proton + Undecaprenyl-diphospho-N-acetylmuramoyl-(N-acetylglucosamine)-L-ala-D-glu-meso-2,6-diaminopimeloyl-D-ala-D-ala → Peptidoglycan polymer (n subunits) + Carbon dioxide + Undecaprenyl diphosphate  (cytosol)
   Genes: HMPREF0970_RS06255 or HMPREF0970_RS05445
   MetaNetX MNXR67415

14. undecaprenyl-diphosphatase, EC 3.6.1.27
   Water + Undecaprenyl diphosphate → proton + hydrogenphosphate + Undecaprenyl phosphate  (cytosol)
   MetaNetX MNXR55989

15. Teichoic acid glucose substituted export
   Peptidoglycan polymer (n-1 subunits) + Prenol-45n teichoic acid-glucose substituted ⇌ glycerol teichoic acid (n=45), linked, glucose substituted + Undecaprenyl phosphate  (cytosol)
   Genes: HMPREF0970_RS01985 and unknown gene
   MetaNetX MNXR28653

16. Teichoic acid unsubstituted export
   Peptidoglycan polymer (n-1 subunits) + Prenol-45n teichoic acid ⇌ glycerol teichoic acid (n=45), linked, unsubstituted + Undecaprenyl phosphate  (cytosol)
   Genes: unknown gene and HMPREF0970_RS01985
   MetaNetX MNXR28652

17. Polyglycerol-phosphate alpha-glucosyltransferase
   Prenol-45n teichoic acid + 45 UDPglucose ⇌ 45 proton + Prenol-45n teichoic acid-glucose substituted + 45 UDP  (cytosol)
   MetaNetX MNXR80491

18. Ethanolamine ammonia-lyase, EC 4.3.1.7
   Ethanolamine → Acetaldehyde + Ammonium  (cytosol)
   Genes: HMPREF0970_RS05500 or WP_003795945.1
   Rhea 15316; KEGG R00749; MetaNetX MNXR97968

19. glucosamine-1-phosphate N-acetyltransferase, EC 2.3.1.157
   Acetyl-CoA + D-Glucosamine 1-phosphate → N-Acetyl-D-glucosamine 1-phosphate + Coenzyme A + proton  (cytosol)
   Genes: 649742.3.163_5_4.peg
   MetaNetX MNXR2417

20. glutamine synthetase (uaaAgld), EC 6.3.1.2
   ATP + Ammonium + Undecaprenyl-diphospho-N-acetylmuramoyl-(N-acetylglucosamine)-L-alanyl-D-glutamyl-L-lysyl-D-alanyl-D-alanine → ADP + proton + hydrogenphosphate + Undecaprenyl-diphospho-N-acetylmuramoyl-(N-acetylglucosamine)-L-alanyl-D-glutaminyl-L-lysyl-D-alanyl-D-alanine  (cytosol)
   Genes: HMPREF0970_RS01715 or HMPREF0970_RS08705 or HMPREF0970_RS08395
   MetaNetX MNXR83019

21. phosphoglucosamine mutase, EC 5.4.2.10
   D-Glucosamine 1-phosphate ⇌ D-Glucosamine 6-phosphate  (cytosol)
   Genes: 649742.3.769_3.peg
   MetaNetX MNXR4183

22. DTDP-4-Dehydrorhamnose 3, 5-Epimerase, EC 5.1.3.13
   dTDP-4-dehydro-6-deoxy-alpha-D-glucose(2-) → dTDP-4-dehydro-6-deoxy-L-mannose(2-)  (cytosol)
   Genes: HMPREF0970_RS01570
   MetaNetX MNXR74752

23. myristoyl-lipoteichoic acid synthesis (n=24), linked, N-acetylglucosamine substituted, EC 2.7.8.-
   Myristoyllipoteichoic acid (n=24), linked, unsubstituted + 24 UDP-N-acetyl-alpha-D-glucosamine(2-) ⇌ 24 proton + Myristoyllipoteichoic acid (n=24), linked, N-acetyl-D-glucosamine + 24 UDP  (cytosol)
   Genes: HMPREF0970_RS03305
   MetaNetX MNXR67455

24. palmitoyl-lipoteichoic acid synthesis (n=24), linked, N-acetylglucosamine substituted, EC 2.7.8.-
   Palmitoyllipoteichoic acid (n=24), linked, unsubstituted + 24 UDP-N-acetyl-alpha-D-glucosamine(2-) ⇌ 24 proton + Palmitoyllipoteichoic acid (n=24), linked, N-acetyl-D-glucosamine + 24 UDP  (cytosol)
   Genes: HMPREF0970_RS03305
   MetaNetX MNXR67454

25. stearoyl-lipoteichoic acid synthesis (n=24), linked, N-acetylglucosamine substituted, EC 2.7.8.-
   Stearoyllipoteichoic acid (n=24), linked, unsubstituted + 24 UDP-N-acetyl-alpha-D-glucosamine(2-) ⇌ 24 proton + Stearoyllipoteichoic acid (n=24), linked, N-acetyl-D-glucosamine + 24 UDP  (cytosol)
   Genes: HMPREF0970_RS03305
   MetaNetX MNXR67456

26. anteisopentadecanoyl-lipoteichoic acid synthesis (n=24), linked, N-acetylglucosamine substituted, EC 2.7.8.-
   Anteisopentadecanoyllipoteichoic acid (n=24), linked, unsubstituted + 24 UDP-N-acetyl-alpha-D-glucosamine(2-) ⇌ Anteisopentadecanoyllipoteichoic acid (n=24), linked, N-acetyl-D-glucosamine + 24 proton + 24 UDP  (cytosol)
   Genes: HMPREF0970_RS03305
   MetaNetX MNXR67461

27. anteisoheptadecanoyl-lipoteichoic acid synthesis (n=24), linked, N-acetylglucosamine substituted, EC 2.7.8.-
   Anteisoheptadecanoyllipoteichoic acid (n=24), linked, unsubstituted + 24 UDP-N-acetyl-alpha-D-glucosamine(2-) ⇌ Anteisoheptadecanoyllipoteichoic acid (n=24), linked, N-acetyl-D-glucosamine + 24 proton + 24 UDP  (cytosol)
   Genes: HMPREF0970_RS03305
   MetaNetX MNXR67458

28. isotetradecanoyl-lipoteichoic acid synthesis (n=24), linked, N-acetylglucosamine substituted, EC 2.7.8.-
   Isotetradecanoyllipoteichoic acid (n=24), linked, unsubstituted + 24 UDP-N-acetyl-alpha-D-glucosamine(2-) ⇌ 24 proton + Isotetradecanoyllipoteichoic acid (n=24), linked, N-acetyl-D-glucosamine + 24 UDP  (cytosol)
   Genes: HMPREF0970_RS03305
   MetaNetX MNXR67459

29. isopentadecanoyl-lipoteichoic acid synthesis (n=24), linked, N-acetylglucosamine substituted, EC 2.7.8.-
   Isopentadecanoyllipoteichoic acid (n=24), linked, unsubstituted + 24 UDP-N-acetyl-alpha-D-glucosamine(2-) ⇌ 24 proton + Isopentadecanoyllipoteichoic acid (n=24), linked, N-acetyl-D-glucosamine + 24 UDP  (cytosol)
   Genes: HMPREF0970_RS03305
   MetaNetX MNXR67460

30. isohexadecanoyl-lipoteichoic acid synthesis (n=24), linked, N-acetylglucosamine substituted, EC 2.7.8.-
   Isohexadecanoyllipoteichoic acid (n=24), linked, unsubstituted + 24 UDP-N-acetyl-alpha-D-glucosamine(2-) ⇌ 24 proton + Isohexadecanoyllipoteichoic acid (n=24), linked, N-acetyl-D-glucosamine + 24 UDP  (cytosol)
   Genes: HMPREF0970_RS03305
   MetaNetX MNXR67462

31. isoheptadecanoyl-lipoteichoic acid synthesis (n=24), linked, N-acetylglucosamine substituted, EC 2.7.8.-
   Isoheptadecanoyllipoteichoic acid (n=24), linked, unsubstituted + 24 UDP-N-acetyl-alpha-D-glucosamine(2-) ⇌ 24 proton + Isoheptadecanoyllipoteichoic acid (n=24), linked, N-acetyl-D-glucosamine + 24 UDP  (cytosol)
   Genes: HMPREF0970_RS03305
   MetaNetX MNXR67457

32. UDP-N-acetylenolpyruvoylglucosamine reductase, EC 1.1.1.158
   proton + Nicotinamide adenine dinucleotide phosphate - reduced + UDP-N-acetyl-3-O-(1-carboxyvinyl)-D-glucosamine → Nicotinamide adenine dinucleotide phosphate + UDP-N-acetylmuramate  (cytosol)
   Genes: (WP_003793809.1 or HMPREF0970_RS00210 or HMPREF0970_RS00225) or WP_003793815.1
   MetaNetX MNXR55988

33. UDP-N-acetylmuramoyl-L-alanine synthetase, EC 6.3.2.8
   L-alanine + ATP + UDP-N-acetylmuramate → ADP + proton + hydrogenphosphate + UDP-N-acetylmuramoyl-L-alanine  (cytosol)
   Genes: HMPREF0970_RS07685
   MetaNetX MNXR55986

34. UDP-N-acetylmuramoyl-L-alanyl-D-glutamate synthetase, EC 6.3.2.9
   ATP + D-Glutamate + UDP-N-acetylmuramoyl-L-alanine → ADP + proton + hydrogenphosphate + UDP-N-acetylmuramoyl-L-alanyl-D-glutamate  (cytosol)
   Genes: WP_003796227.1 or HMPREF0970_RS07670
   MetaNetX MNXR5205

35. UDP-N-acetylmuramoyl-L-alanyl-D-glutamate:L-lysine ligase
   ATP + L-lysine + UDP-N-acetylmuramoyl-L-alanyl-D-glutamate ⇌ ADP + proton + hydrogenphosphate + UDP-N-acetylmuramoyl-L-alanyl-alpha-D-glutamyl-L-lysine  (cytosol)
   Genes: WP_003795694.1 or HMPREF0970_RS04845

36. UDP-N-acetylmuramoyl-L-alanyl-D-glutamyl-meso-2,6-diaminopimelate synthetase, EC 6.3.2.13
   meso-2,6-Diaminoheptanedioate + ATP + UDP-N-acetylmuramoyl-L-alanyl-D-glutamate → ADP + proton + hydrogenphosphate + UDP-N-acetylmuramoyl-L-alanyl-D-gamma-glutamyl-meso-2,6-diaminopimelate  (cytosol)
   Genes: (WP_003796675.1 or HMPREF0970_RS08835) or WP_003796366.1
   MetaNetX MNXR5186

37. UDP-N-acetylmuramoyl-L-alanyl-D-glutamyl-meso-2,6-diaminopimeloyl-D-alanyl-D-alanine synthetase, EC 6.3.2.15
   D-Alanyl-D-alanine + ATP + UDP-N-acetylmuramoyl-L-alanyl-D-gamma-glutamyl-meso-2,6-diaminopimelate → ADP + proton + hydrogenphosphate + UDP-N-acetylmuramoyl-L-alanyl-D-glutamyl-meso-2,6-diaminopimeloyl-D-alanyl-D-alanine  (cytosol)
   MetaNetX MNXR5251

38. UDP-N-acetylmuramate:NADP+ oxidoreductase
   proton + Nicotinamide adenine dinucleotide - reduced + UDP-N-acetyl-3-O-(1-carboxyvinyl)-D-glucosamine → Nicotinamide adenine dinucleotide + UDP-N-acetylmuramate  (cytosol)
   Genes: WP_003793815.1

39. Undecaprenyl diphosphate synthase, EC 2.5.1.31
   Farnesyl diphosphate + 8 Isopentenyl diphosphate → 8 Diphosphate + Undecaprenyl diphosphate  (cytosol)
   MetaNetX MNXR55990

40. URFGTT, EC 2.1.1.-
   2-Octaprenyl-6-methoxy-1,4-benzoquinone + S-Adenosyl-L-methionine → 2-Octaprenyl-3-methyl-6-methoxy-1,4-benzoquinone + S-Adenosyl-L-homocysteine + proton  (cytosol)
   Genes: 649742.3.1227_13.peg
   MetaNetX MNXR56039

Subsystem: Cell wall biosynthesis